Pathway: Phosphatidylinositol signaling system - Penicillium psychrofluorescens
KEGG pathway ppsf04070
Organism: Penicillium psychrofluorescens (Eukaryotes > Fungi > Ascomycetes > Eurotiomycetes)
Derived from the reference map by orthology, which does not show that the pathway is active here.
Only part of this genome's gene assignments is listed here.
Class: Environmental Information Processing > Signal transduction

## Reactions
  1D-myo-Inositol 3-phosphate => myo-Inositol. 1D-myo-Inositol 3-phosphate + H2O <=> myo-Inositol + Orthophosphate (R01187, EC 3.1.3.25). Catalysed by myo-inositol-1(or 4)-monophosphatase: PFLUO_LOCUS5232 (300791155), PFLUO_LOCUS854 (300794829).
  myo-Inositol + CDP-diacylglycerol => 1-Phosphatidyl-D-myo-inositol. CDP-diacylglycerol + myo-Inositol <=> CMP + 1-Phosphatidyl-D-myo-inositol (R01802, EC 2.7.8.11). Catalysed by CDP-diacylglycerol--inositol 3-phosphatidyltransferase: PFLUO_LOCUS1075 (300786537).
  1-Phosphatidyl-D-myo-inositol => 1,2-Diacyl-sn-glycerol + Inositol 1-phosphate. 1-Phosphatidyl-D-myo-inositol + H2O <=> Inositol 1-phosphate + 1,2-Diacyl-sn-glycerol (R03332, EC 3.1.4.11). Catalysed by phosphatidylinositol phospholipase C, delta: PFLUO_LOCUS5994 (300792000).
  Inositol 1-phosphate => myo-Inositol. Inositol 1-phosphate + H2O <=> myo-Inositol + Orthophosphate (R01185, EC 3.1.3.25). Catalysed by myo-inositol-1(or 4)-monophosphatase: PFLUO_LOCUS5232, PFLUO_LOCUS854.
  1-Phosphatidyl-D-myo-inositol => 1-Phosphatidyl-1D-myo-inositol 4-phosphate. ATP + 1-Phosphatidyl-D-myo-inositol <=> ADP + 1-Phosphatidyl-1D-myo-inositol 4-phosphate (R03361, EC 2.7.1.67). Catalysed by phosphatidylinositol 4-kinase A: stt4 (300787544).
  1-Phosphatidyl-1D-myo-inositol 4-phosphate => 1-Phosphatidyl-D-myo-inositol 4,5-bisphosphate. ATP + 1-Phosphatidyl-1D-myo-inositol 4-phosphate <=> ADP + 1-Phosphatidyl-D-myo-inositol 4,5-bisphosphate (R03469, EC 2.7.1.68). Catalysed by 1-phosphatidylinositol-4-phosphate 5-kinase: PFLUO_LOCUS752 (300793696).
  1-Phosphatidyl-D-myo-inositol 4,5-bisphosphate => D-myo-Inositol 1,4,5-trisphosphate + 1,2-Diacyl-sn-glycerol. 1-Phosphatidyl-D-myo-inositol 4,5-bisphosphate + H2O <=> D-myo-Inositol 1,4,5-trisphosphate + 1,2-Diacyl-sn-glycerol (R03435, EC 3.1.4.11). Catalysed by phosphatidylinositol phospholipase C, delta: PFLUO_LOCUS5994.
  myo-Inositol 4-phosphate => myo-Inositol. myo-Inositol 4-phosphate + H2O <=> myo-Inositol + Orthophosphate (R01186, EC 3.1.3.25). Catalysed by myo-inositol-1(or 4)-monophosphatase: PFLUO_LOCUS5232, PFLUO_LOCUS854.
  1D-myo-Inositol 1,3,4,6-tetrakisphosphate => 1D-myo-Inositol 1,3,4,5,6-pentakisphosphate. ATP + 1D-myo-Inositol 1,3,4,6-tetrakisphosphate <=> ADP + 1D-myo-Inositol 1,3,4,5,6-pentakisphosphate (R03478, EC 2.7.1.140). Catalysed by inositol-polyphosphate multikinase: PFLUO_LOCUS5206 (300791126).
  1D-myo-Inositol 1,3,4,5,6-pentakisphosphate => Phytic acid. Phytic acid + ADP <=> 1D-myo-Inositol 1,3,4,5,6-pentakisphosphate + ATP (R05202, EC 2.7.1.158). Catalysed by inositol-pentakisphosphate 2-kinase: PFLUO_LOCUS4638 (300790495).
  Phytic acid => 1-Diphosinositol pentakisphosphate. ATP + Phytic acid <=> ADP + 1-Diphosinositol pentakisphosphate (R05799, EC 2.7.4.24). Catalysed by inositol-hexakisphosphate/diphosphoinositol-pentakisphosphate 1-kinase: PFLUO_LOCUS851 (300794796).
  1-Diphosinositol pentakisphosphate => 1D-myo-Inositol 1,5-bis(diphosphate) 2,3,4,6-tetrakisphosphate. ATP + 1-Diphosinositol pentakisphosphate <=> ADP + 1D-myo-Inositol 1,5-bis(diphosphate) 2,3,4,6-tetrakisphosphate (R10548, EC 2.7.4.21). Catalysed by inositol-hexakisphosphate 5-kinase: PFLUO_LOCUS5057 (300790961).
  Phytic acid => 5-PP-InsP5. ATP + Phytic acid <=> ADP + 5-PP-InsP5 (R09087, EC 2.7.4.21). Catalysed by inositol-hexakisphosphate 5-kinase: PFLUO_LOCUS5057.
  5-PP-InsP5 => 1D-myo-Inositol 1,5-bis(diphosphate) 2,3,4,6-tetrakisphosphate. ATP + 5-PP-InsP5 <=> ADP + 1D-myo-Inositol 1,5-bis(diphosphate) 2,3,4,6-tetrakisphosphate (R08964, EC 2.7.4.24). Catalysed by inositol-hexakisphosphate/diphosphoinositol-pentakisphosphate 1-kinase: PFLUO_LOCUS851.
  1D-myo-Inositol 1,3,4,5-tetrakisphosphate => 1D-myo-Inositol 1,3,4,5,6-pentakisphosphate. ATP + 1D-myo-Inositol 1,3,4,5-tetrakisphosphate <=> ADP + 1D-myo-Inositol 1,3,4,5,6-pentakisphosphate (R10953, EC 2.7.1.151). Catalysed by inositol-polyphosphate multikinase: PFLUO_LOCUS5206.
  D-myo-Inositol 1,4,5-trisphosphate => 1D-myo-Inositol 1,4,5,6-tetrakisphosphate. ATP + D-myo-Inositol 1,4,5-trisphosphate <=> ADP + 1D-myo-Inositol 1,4,5,6-tetrakisphosphate (R05800, EC 2.7.1.151). Catalysed by inositol-polyphosphate multikinase: PFLUO_LOCUS5206.
  1D-myo-Inositol 1,4,5,6-tetrakisphosphate => 1D-myo-Inositol 1,3,4,5,6-pentakisphosphate. ATP + 1D-myo-Inositol 1,4,5,6-tetrakisphosphate <=> ADP + 1D-myo-Inositol 1,3,4,5,6-pentakisphosphate (R05801, EC 2.7.1.151). Catalysed by inositol-polyphosphate multikinase: PFLUO_LOCUS5206.
  1-Phosphatidyl-D-myo-inositol 4,5-bisphosphate => 1-Phosphatidyl-1D-myo-inositol 4-phosphate. 1-Phosphatidyl-D-myo-inositol 4,5-bisphosphate + H2O <=> 1-Phosphatidyl-1D-myo-inositol 4-phosphate + Orthophosphate (R04404, EC 3.1.3.36). Catalysed by inositol polyphosphate 5-phosphatase INPP5B/F: PFLUO_LOCUS6220 (300792253); synaptojanin: PFLUO_LOCUS1975 (300787536).
  1-Phosphatidyl-D-myo-inositol => 1-Phosphatidyl-1D-myo-inositol 3-phosphate. ATP + 1-Phosphatidyl-D-myo-inositol <=> ADP + 1-Phosphatidyl-1D-myo-inositol 3-phosphate (R03362, EC 2.7.1.137). Catalysed by phosphatidylinositol 3-kinase: PFLUO_LOCUS6328 (300792372).
  1-Phosphatidyl-1D-myo-inositol 3-phosphate => 1-Phosphatidyl-1D-myo-inositol 3,5-bisphosphate. ATP + 1-Phosphatidyl-1D-myo-inositol 3-phosphate <=> ADP + 1-Phosphatidyl-1D-myo-inositol 3,5-bisphosphate (R05802, EC 2.7.1.150). Catalysed by 1-phosphatidylinositol-3-phosphate 5-kinase: PFLUO_LOCUS4311 (300790133).
  Phosphatidylinositol-3,4,5-trisphosphate => 1-Phosphatidyl-1D-myo-inositol 3,4-bisphosphate. Phosphatidylinositol-3,4,5-trisphosphate + H2O <=> 1-Phosphatidyl-1D-myo-inositol 3,4-bisphosphate + Orthophosphate (R09827, EC 3.1.3.36). Catalysed by inositol polyphosphate 5-phosphatase INPP5B/F: PFLUO_LOCUS6220; synaptojanin: PFLUO_LOCUS1975.
  1-Phosphatidyl-1D-myo-inositol 4-phosphate => 1,2-Diacyl-sn-glycerol + 1D-myo-Inositol 1,4-bisphosphate. 1-Phosphatidyl-1D-myo-inositol 4-phosphate + H2O <=> 1D-myo-Inositol 1,4-bisphosphate + 1,2-Diacyl-sn-glycerol (R10952, EC 3.1.4.11). Catalysed by phosphatidylinositol phospholipase C, delta: PFLUO_LOCUS5994.
  1-Phosphatidyl-1D-myo-inositol 4-phosphate => 1-Phosphatidyl-D-myo-inositol. 1-Phosphatidyl-1D-myo-inositol 4-phosphate + H2O <=> 1-Phosphatidyl-D-myo-inositol + Orthophosphate (R11680, EC 3.1.3.-). Catalysed by phosphatidylinositol 4-phosphatase: PFLUO_LOCUS8013 (300794245).
  1-Phosphatidyl-D-myo-inositol => 1-Phosphatidyl-1D-myo-inositol 5-phosphate. ATP + 1-Phosphatidyl-D-myo-inositol <=> ADP + 1-Phosphatidyl-1D-myo-inositol 5-phosphate (R10951, EC 2.7.1.150). Catalysed by 1-phosphatidylinositol-3-phosphate 5-kinase: PFLUO_LOCUS4311.

## Other genes on the map
  PFLUO_LOCUS6697 (300792781): calmodulin [K02183]
  pkcA (300791253): classical protein kinase C alpha type [K02677; EC 2.7.11.13]
